Tetrahydrofolate biosynthesis in Novosphingobium marinum

Class: Cofactor biosynthesis. Proteins placed by automatic annotation (unreviewed entries).

Sub-pathway: 5,6,7,8-tetrahydrofolate from 7,8-dihydrofolate
Step 1 of 1: dihydrofolate reductase (EC 1.5.1.3). Genes: FHS75_002056 (A0A7Y9XWB6)
  (6S)-5,6,7,8-tetrahydrofolate + NADP(+) = 7,8-dihydrofolate + NADPH + H(+) [RHEA:15009]

Not placed at a step:
Other members. Genes: FHS75_003317 (A0A7Z0BV61)
